Leptospira borgpetersenii Mo4

Carbohydrate-active enzymes of this genome, by CAZy family (locus or protein name [GenBank protein]).
Taxonomy ID: 174
Lineage: cellular organisms; Bacteria; Pseudomonadati; Spirochaetota; Leptospiria; Leptospirales; Leptospiraceae; Leptospira
Glycoside Hydrolases (GH) in 13 proteins; GlycosylTransferases (GT) in 50 proteins; Carbohydrate Esterases (CE) in 1 proteins; Carbohydrate-Binding Modules (CBM) in 6 proteins

GH3 (1): GS527_03735 [QHE39325.1]
GH5 (1): GS527_16485 [QHE41751.1]
GH13 (1): GS527_11230 [QHE40634.1]
GH18 (2): GS527_05955 [QHE39715.1]; GS527_13380 [QHE41001.1]
GH23 (3): GS527_13750 [QHE41065.1]; GS527_16645 [QHE41779.1]; GS527_10870 [QHE40569.1]
GH36 (1): GS527_11690 [QHE40715.1]
GH42 (1): GS527_00620 [QHE38787.1]
GH171 (2): GS527_04950 [QHE39533.1]; GS527_13405 [QHE41005.1]
GHnc (1): GS527_00015 [QHE38678.1]
GT2 (19): GS527_11980 [QHE40766.1]; GS527_04685 [QHE39488.1]; GS527_11945 [QHE40759.1]; GS527_05150 [QHE39568.1]; GS527_11970 [QHE40764.1]; GS527_11935 [QHE40757.1]; GS527_14475 [QHE41191.1]; GS527_07670 [QHE40023.1]; GS527_11985 [QHE40767.1]; GS527_13100 [QHE40955.1]; GS527_11385 [QHE40661.1]; GS527_11940 [QHE40758.1]; GS527_12080 [QHE40783.1]; GS527_14465 [QHE41189.1]; GS527_04805 [QHE41586.1]; GS527_11590 [QHE40695.1]; GS527_12255 [QHE40812.1]; GS527_11320 [QHE40649.1]; GS527_02860 [QHE39183.1]
GT4 (11): GS527_05505 [QHE39633.1]; GS527_00085 [QHE38689.1]; GS527_12050 [QHE40778.1]; GS527_01355 [QHE38912.1]; GS527_17575 [QHE41943.1]; GS527_12030 [QHE40774.1]; GS527_07515 [QHE39994.1]; GS527_15350 [QHE41334.1]; GS527_01350 [QHE38911.1]; GS527_06230 [QHE39764.1]; GS527_01345 [QHE38910.1]
GT9 (2): GS527_05515 [QHE39635.1]; GS527_13035 [QHE40944.1]
GT19 (1): GS527_11705 (LpxB) [QHE40718.1]
GT26 (1): GS527_04785 [QHE39507.1]
GT28 (1): GS527_08250 [QHE40124.1]
GT30 (1): GS527_13285 [QHE40983.1]
GT51 (6): GS527_05580 (PbpC) [QHE39648.1]; GS527_10955 [QHE40581.1]; GS527_01750 [QHE38984.1]; GS527_15600 [QHE41380.1]; GS527_15905 [QHE41435.1]; GS527_02010 [QHE39031.1]
GT89 (2): GS527_08230 [QHE40120.1]; GS527_04745 [QHE39500.1]
GT119 (2): GS527_12750 (RodA) [QHE40895.1]; GS527_08255 [QHE40125.1]
GT121 (2): GS527_05510 [QHE39634.1]; GS527_05145 [QHE39567.1]
GTnc (2): GS527_17580 [QHE41944.1]; GS527_12000 [QHE40769.1]
CE11 (1): GS527_06200 [QHE39758.1]
CBM50 (4): GS527_02160 [QHE39058.1]; GS527_06500 [QHE41606.1]; GS527_09850 [QHE40403.1]; GS527_07765 [QHE40038.1]
CBM50+CBM50 (1): GS527_02020 [QHE39033.1]
CBMnc (1): GS527_06855 [QHE39879.1]